Isopentenyl diphosphate biosynthesis via mevalonate pathway in Puccinia sorghi

Class: Isoprenoid biosynthesis. Proteins placed by automatic annotation (unreviewed entries).

Sub-pathway: isopentenyl diphosphate from (R)-mevalonate
Step 1 of 3: mevalonate kinase (EC 2.7.1.36). Genes: VP01_97g4 (A0A0L6U6B1)
  (R)-mevalonate + ATP = (R)-5-phosphomevalonate + ADP + H(+) [RHEA:17065]

Not placed at a step:
Other members. Genes: mvaD (VP01_3609g1, A0A0L6UVU8)
